Antifolate resistance - Bos mutus (wild yak)
KEGG pathway bom01523
Organism: Bos mutus (wild yak) (Eukaryotes > Animals > Mammals > Artiodactyla)
Derived from the reference map by orthology, which does not show that the pathway is active here.
Class: Human Diseases > Drug resistance: antineoplastic

Since the 1940s, antifolates have played a pivotal role in drug treatment of malignant, microbial, parasitic and chronic inflammatory diseases. The molecular basis of the anti-proliferative activity of antifolates relies on inhibition of key enzymes in folate metabolism, which results in disruption of purine and thymidylate biosynthesis, inhibition of DNA replication and cell death. The anti-inflammatory properties of antifolate have been most strongly related to its ability to block the release of pro-inflammatory cytokines such as tumour necrosis factor (TNF)-alpha or interleukin (IL)-1beta. Cells may develop resistance to an antifolate drug by virtue of impaired drug transport into cells, augmented drug export, impaired activation of antifolates through polyglutamylation, augmented hydrolysis of antifolate polyglutamates, increased expression and mutation of target enzymes, and the augmentation of cellular tetrahydrofolate-cofactor pools in cells.

[Interactions and regulation (reference wiring, genes placed by orthology)]
BGC 945 inhibits TYMS.
Plevitrexed (INN) inhibits TYMS.
Talotrexin ammonium (USAN) inhibits DHFR.
Trimetrexate (USAN/INN) inhibits DHFR.
CHUK/IKBKB/IKBKG indirectly activates NFKB1/RELA.
NFKB1/RELA induces expression of TNF, IL1B and IL6.

[Genes]
DHFR (102272603): dihydrofolate reductase [K00287; EC 1.5.1.3]
MTR (102272310): methionine synthase [K00548; EC 2.1.1.13]
MTR (102280530): methionine synthase [K00548; EC 2.1.1.13]
TYMS (102264772): thymidylate synthetase [K00560; EC 2.1.1.45]
SHMT1 (102273549): serine hydroxymethyltransferase 1 [K00600; EC 2.1.2.1]
SHMT2 (102287065): serine hydroxymethyltransferase 2 [K00600; EC 2.1.2.1]
ATIC (102279895): 5-aminoimidazole-4-carboxamide ribonucleotide formyltransferase/IMP cyclohydrolase [K00602; EC 2.1.2.3, 3.5.4.10]
GGH (102276825): gamma-glutamyl hydrolase [K01307; EC 3.4.19.9]
FPGS (102286537): folylpolyglutamate synthase [K01930; EC 6.3.2.17]
NFKB1 (102286969): nuclear factor NF-kappa-B p105 subunit isoform X1 [K02580]
TNF (102277911): tumor necrosis factor isoform X1 [K03156]
CHUK (102281886): inhibitor of nuclear factor kappa-B kinase subunit alpha isoform X1 [K04467; EC 2.7.11.10]
IL1B (102282890): interleukin-1 beta [K04519]
RELA (102268417): transcription factor p65 [K04735]
IL6 (102287919): interleukin-6 [K05405]
ABCC1 (102280609): ATP binding cassette subfamily C member 1 [K05665; EC 7.6.2.3]
ABCC2 (102283570): ATP binding cassette subfamily C member 2 [K05666]
ABCC3 (102279244): ATP binding cassette subfamily C member 3 [K05667]
ABCC5 (102281778): ATP binding cassette subfamily C member 5 [K05668]
102264663: multidrug resistance-associated protein 4-like [K05673]
102266192: multidrug resistance-associated protein 4 [K05673]
102268001: multidrug resistance-associated protein 4 [K05673]
102271799: multidrug resistance-associated protein 4-like [K05673]
102278624: multidrug resistance-associated protein 4-like [K05673]
102280321: multidrug resistance-associated protein 4 [K05673]
102282609: multidrug resistance-associated protein 4-like [K05673]
102282868: multidrug resistance-associated protein 4-like [K05673]
ABCC4 (102283740): ATP binding cassette subfamily C member 4 [K05673]
102283914: multidrug resistance-associated protein 4-like [K05673]
102285781: multidrug resistance-associated protein 4 [K05673]
102286098: multidrug resistance-associated protein 4 [K05673]
102286200: multidrug resistance-associated protein 4-like [K05673]
102287322: multidrug resistance-associated protein 4 [K05673]
102288035: multidrug resistance-associated protein 4-like [K05673]
138986896: LOW QUALITY PROTEIN: ATP-binding cassette sub-family C member 4-like [K05673]
ABCG2 (102273623): ATP binding cassette subfamily G member 2 (Junior blood group) [K05681]
IKBKB (102281443): inhibitor of nuclear factor kappa-B kinase subunit beta [K07209; EC 2.7.11.10]
IKBKG (102287968): NF-kappa-B essential modulator isoform X1 [K07210]
GART (102276357): phosphoribosylglycinamide formyltransferase, phosphoribosylglycinamide synthetase, phosphoribosylaminoimidazole synthetase [K11787; EC 6.3.4.13, 2.1.2.2, 6.3.3.1]
102275702: folate receptor alpha [K13649]
102276550: folate receptor alpha-like [K13649]
FOLR2 (102276827): folate receptor beta [K13649]
SLC19A1 (102277259): solute carrier family 19 member 1 [K14609]
SLC46A1 (102275758): solute carrier family 46 member 1 [K14613]
MTHFR (102286710): methylenetetrahydrofolate reductase [K25004; EC 1.5.1.53]
